Pantothenate and CoA biosynthesis - Rhodobacterales bacterium HKCCA1288
KEGG pathway rbx00770
Organism: Rhodobacterales bacterium HKCCA1288 (Prokaryotes > Bacteria > Alphaproteobacteria > unclassified Rhodobacterales)
Genes are placed on KEGG's reference pathway by orthology. The organism may not use every step.
Class: Metabolism > Metabolism of cofactors and vitamins

## Coenzyme A biosynthesis, pantothenate => CoA (module M00120, complete in this genome)
Step 1: Pantothenate => D-4'-Phosphopantothenate. ATP + Pantothenate <=> ADP + D-4'-Phosphopantothenate (R03018, EC 2.7.1.33). Catalysed by type III pantothenate kinase: I3V23_04905.
Step 2: D-4'-Phosphopantothenate => (R)-4'-Phosphopantothenoyl-L-cysteine. CTP + D-4'-Phosphopantothenate + L-Cysteine <=> CMP + Diphosphate + (R)-4'-Phosphopantothenoyl-L-cysteine (R04231, EC 6.3.2.5). Catalysed by phosphopantothenoylcysteine decarboxylase / phosphopantothenate---cysteine ligase: coaBC (I3V23_11355).
Step 3: (R)-4'-Phosphopantothenoyl-L-cysteine => Pantetheine 4'-phosphate. (R)-4'-Phosphopantothenoyl-L-cysteine <=> Pantetheine 4'-phosphate + CO2 (R03269, EC 4.1.1.36). Catalysed by phosphopantothenoylcysteine decarboxylase / phosphopantothenate---cysteine ligase: coaBC.
Step 4: Pantetheine 4'-phosphate <=> Dephospho-CoA. ATP + Pantetheine 4'-phosphate <=> Diphosphate + Dephospho-CoA (R03035, EC 2.7.7.3). Catalysed by pantetheine-phosphate adenylyltransferase: coaD (I3V23_03410).
Step 5: Dephospho-CoA => CoA. ATP + Dephospho-CoA <=> ADP + CoA (R00130, EC 2.7.1.24). Catalysed by dephospho-CoA kinase: coaE (I3V23_09320).

## Further reactions
3-Methyl-2-oxobutanoic acid => 2-Dehydropantoate. 5,10-Methylenetetrahydrofolate + 3-Methyl-2-oxobutanoic acid + H2O <=> Tetrahydrofolate + 2-Dehydropantoate (R01226, EC 2.1.2.11). Catalysed by 3-methyl-2-oxobutanoate hydroxymethyltransferase: I3V23_00675.
L-Valine <=> 3-Methyl-2-oxobutanoic acid. L-Valine + 2-Oxoglutarate <=> 3-Methyl-2-oxobutanoic acid + L-Glutamate (R01214, EC 2.6.1.42). Catalysed by branched-chain amino acid aminotransferase: I3V23_08615, I3V23_10185, I3V23_11275.
3-Aminopropanal => beta-Alanine. 3-Aminopropanal + NAD+ + H2O <=> beta-Alanine + NADH + H+ (R00904, EC 1.2.1.3). Catalysed by aldehyde dehydrogenase (NAD+): I3V23_06945.
Pantetheine 4'-phosphate <=> Dephospho-CoA. Dephospho-CoA + H2O <=> Pantetheine 4'-phosphate + AMP (R03036, EC 3.6.1.9). Catalysed by nucleoside triphosphate diphosphatase: mazG (I3V23_02925).
CoA + Apo-[acyl-carrier protein] => Acyl-carrier protein + Adenosine 3',5'-bisphosphate. CoA + Apo-[acyl-carrier protein] <=> Adenosine 3',5'-bisphosphate + Acyl-carrier protein (R01625, EC 2.7.8.7). Catalysed by holo-[acyl-carrier protein] synthase: I3V23_10280.
Pyruvate => (S)-2-Acetolactate. (S)-2-Acetolactate + CO2 <=> 2 Pyruvate (R00226, EC 2.2.1.6). Catalysed by acetolactate synthase I/II/III large subunit: I3V23_03475, I3V23_04215, I3V23_10090; acetolactate synthase I/III small subunit: ilvN (I3V23_03480).
(S)-2-Acetolactate => (R)-2,3-Dihydroxy-3-methylbutanoate. (R)-2,3-Dihydroxy-3-methylbutanoate + NADP+ <=> (S)-2-Acetolactate + NADPH + H+ (R04439, EC 1.1.1.86). Catalysed by ketol-acid reductoisomerase: ilvC (I3V23_00210).
(R)-2,3-Dihydroxy-3-methylbutanoate => 3-Methyl-2-oxobutanoic acid. (R)-2,3-Dihydroxy-3-methylbutanoate <=> 3-Methyl-2-oxobutanoic acid + H2O (R04441, EC 4.2.1.9). Catalysed by dihydroxy-acid dehydratase: ilvD (I3V23_09650).
Pantetheine => Pantetheine 4'-phosphate. ATP + Pantetheine <=> ADP + Pantetheine 4'-phosphate (R02971, EC 2.7.1.33). Catalysed by type III pantothenate kinase: I3V23_04905.
N-((R)-Pantothenoyl)-L-cysteine => (R)-4'-Phosphopantothenoyl-L-cysteine. ATP + N-((R)-Pantothenoyl)-L-cysteine <=> ADP + (R)-4'-Phosphopantothenoyl-L-cysteine (R04391, EC 2.7.1.33). Catalysed by type III pantothenate kinase: I3V23_04905.

## Modules complete in this genome
Valine/isoleucine biosynthesis, pyruvate => valine / 2-oxobutanoate => isoleucine (M00019)
Coenzyme A biosynthesis, pantothenate => CoA (M00120)
